FoF1-type ATP synthase in Tardiphaga robiniae 581

Genome GCF_014189415.1 (Alphaproteobacteria); 8 of 12 orthologous groups present.

- AtpA, FoF1-type ATP synthase, alpha subunit (COG0056; EC 7.1.2.2): HB776_RS23620 (WP_068730144.1, 511 aa)
- AtpD, FoF1-type ATP synthase, beta subunit (COG0055; EC 7.1.2.2): HB776_RS23630 (WP_089263243.1, 480 aa)
- AtpG, FoF1-type ATP synthase, gamma subunit (COG0224; EC 7.1.2.2): HB776_RS23625 (WP_068730146.1, 291 aa)
- AtpH, FoF1-type ATP synthase, delta subunit (COG0712; EC 7.1.2.2): HB776_RS23615 (WP_089263247.1, 186 aa)
- AtpC, FoF1-type ATP synthase, epsilon subunit (COG0355; EC 7.1.2.2): HB776_RS23635 (WP_089263241.1, 135 aa)
- AtpB, FoF1-type ATP synthase, membrane subunit a (COG0356; EC 7.1.2.2): HB776_RS26610 (WP_089266839.1, 249 aa)
- AtpF, FoF1-type ATP synthase, membrane subunit b or b' (COG0711; EC 7.1.2.2): HB776_RS26595 (WP_184513052.1, 162 aa), HB776_RS26600 (WP_184513054.1, 189 aa)
- AtpZ, FoF1-type ATP synthase AtpZ/Atp1/AtpQ subunit, putative Ca2+/Mg2+ transporter (COG5336; EC 7.1.2.2): HB776_RS26615 (WP_089266840.1, 125 aa)
Not found in this genome: AtpE (COG0636), AtpI (COG3312), Atp1 (COG5756), AtpR (COG5757)
